DUMP biosynthesis in Aquibium oceanicum

Class: Pyrimidine metabolism. Proteins placed by automatic annotation (unreviewed entries).

Sub-pathway: dUMP from dCTP (dUTP route)
Step 2 of 2: dUTP diphosphatase (EC 3.6.1.23). Genes: dut (BSQ44_03435, A0A1L3SMB9)
  dUTP + H2O = dUMP + diphosphate + H(+) [RHEA:10248]
